# Phytohormone action > salicylic acid > conjugation and degradation > 4-substituted benzoates-glutamate ligase

Organism: Brassica napus
Source: MapMan bin assignment (PLAZA 5.0)

Genes assigned to this bin (6):
A02p01840, A03p05930, A10p24880, C02p06050, C03p06960, C09p63740

Identifier: 11.8.3.2
Parent bin: Phytohormone action > salicylic acid > conjugation and degradation
